Ligilactobacillus salivarius JCM1046
====================================

Carbohydrate-active enzymes of this genome, by CAZy family (locus or protein name [GenBank protein]).
Taxonomy ID: 1624
Lineage: cellular organisms; Bacteria; Bacillati; Bacillota; Bacilli; Lactobacillales; Lactobacillaceae; Ligilactobacillus
Glycoside Hydrolases (GH) in 17 proteins; GlycosylTransferases (GT) in 41 proteins; Carbohydrate Esterases (CE) in 1 proteins; Carbohydrate-Binding Modules (CBM) in 12 proteins

GH1 (1): LSJ_2002c [AIR11423.1]
GH2 (1): LSJ_0362 (LacZ) [AIR10102.1]
GH13 (2): LSJ_1278c (AmyA) [AIR10940.1]; LSJ_1560 (TreC) [AIR11209.1]
GH23 (1): LSJ_5008 [AIR11897.1]
GH25+CBM50 (2): LSJ_4078 [AIR11855.1]; LSJ_5029c [AIR11917.1]
GH25+CBM50+CBM50+CBM50 (1): LSJ_3116c [AIR11732.1]
GH32 (1): LSJ_0102c (ScrB) [AIR09868.1]
GH36 (2): LSJ_1010c (GalA) [AIR10685.1]; LSJ_0369 [AIR10109.1]
GH65 (1): LSJ_1267c (MapA) [AIR10930.1]
GH73 (2): LSJ_1300c [AIR10962.1]; LSJ_1569 [AIR11218.1]
GT1 (2): LSJ_1617c (fragment) [AIR11263.1]; LSJ_1616c (fragment) [AIR11262.1]
GT2 (14): LSJ_0926c [AIR10606.1]; LSJ_0108 [AIR09874.1]; LSJ_0757 (RfaG) [AIR10445.1]; LSJ_0202 (RfaG) (fragment) [AIR09964.1]; LSJ_1604c [AIR11250.1]; LSJ_1613c [AIR11259.1]; LSJ_1615c [AIR11261.1]; LSJ_1631c [AIR11275.1]; LSJ_1632c (RfaG) [AIR11276.1]; LSJ_0012 (fragment) [AIR09787.1]; LSJ_0069 (fragment) [AIR09839.1]; LSJ_0072 (fragment) [AIR09842.1]; LSJ_0076 [AIR09846.1]; LSJ_0078 [AIR09848.1]
GT4 (4): LSJ_0376 (RfaG) [AIR10116.1]; LSJ_0377 (RfaG) [AIR10117.1]; LSJ_0068 [AIR09838.1]; LSJ_0997c (fragment) [AIR10672.1]
GT5 (1): LSJ_1280c (GlgA) [AIR10942.1]
GT8 (3): LSJ_0070 [AIR09840.1]; LSJ_0073 (fragment) [AIR09843.1]; LSJ_0084 [AIR09853.1]
GT14 (1): LSJ_1606c [AIR11252.1]
GT26 (1): LSJ_1243 [AIR10913.1]
GT28 (1): LSJ_1038c (MurG) [AIR10712.1]
GT32 (1): LSJ_0756 (RfaG) [AIR10444.1]
GT35 (1): LSJ_1279c (GlgP) [AIR10941.1]
GT51 (2): LSJ_0504 (MrcA) [AIR10202.1]; LSJ_0952 (MrcA) [AIR10631.1]
GT111 (1): LSJ_1633c (RfaG) [AIR11277.1]
GT113 (5): LSJ_0071 [AIR09841.1]; LSJ_0077 [AIR09847.1]; LSJ_0075 [AIR09845.1]; LSJ_0755 [AIR10443.1]; LSJ_1601c [AIR11247.1]
GT119 (2): LSJ_0707 (FtsW) [AIR10399.1]; LSJ_0654 (FtsW) [AIR10348.1]
GT125 (2): LSJ_1602c [AIR11248.1]; LSJ_0196 [AIR09958.1]
CE9 (1): LSJ_1516 (NagA) [AIR11167.1]
CBM34+GH13 (2): LSJ_1284c [AIR10946.1]; LSJ_0104 (AmyB) [AIR09870.1]
CBM48+GH13 (1): LSJ_1283c (GlgB) [AIR10945.1]
CBM50 (5): LSJ_1432 [AIR11086.1]; LSJ_1023 [AIR10697.1]; LSJ_0921c [AIR10602.1]; LSJ_1253c [AIR10918.1]; LSJ_1021 [AIR10695.1]
CBM50+CBM50+CBM50 (1): LSJ_0129c [AIR09893.1]